superpathway of geranylgeranyl diphosphate biosynthesis II (via MEP)

Organism: Coccomyxa subellipsoidea C-169
Source: CsubellipsoideaCyc 1.0 (computationally predicted pathway/genome database)

Steps:
[trans, trans-farnesyl diphosphate biosynthesis]
1. isopentenyl diphosphate <=> dimethylallyl diphosphate (EC 5.3.3.2; IPPISOM-RXN)
   enzyme: isopentenyl diphosphate isomerase, encoded by 36851, 11872; evidence: computational
2. dimethylallyl diphosphate + isopentenyl diphosphate => geranyl diphosphate + diphosphate (EC 2.5.1.1; GPPSYN-RXN)
   enzyme: geranyl diphosphate synthase, encoded by 22862; evidence: computational
3. geranyl diphosphate + isopentenyl diphosphate => (2E,6E)-farnesyl diphosphate + diphosphate (EC 2.5.1.10; FPPSYN-RXN)
   enzyme: farnesyl diphosphate synthase, encoded by 22862; evidence: computational
[geranylgeranyl diphosphate biosynthesis]
4. (2E,6E)-farnesyl diphosphate + isopentenyl diphosphate => geranylgeranyl diphosphate + diphosphate (EC 2.5.1.29; FARNESYLTRANSTRANSFERASE-RXN)
   enzyme: geranylgeranyl diphosphate synthase, encoded by 12737; evidence: computational
[methylerythritol phosphate pathway I]
5. H+ + pyruvate + D-glyceraldehyde 3-phosphate => 1-deoxy-D-xylulose 5-phosphate + CO2 (EC 2.2.1.7; DXS-RXN)
   enzyme: 1-deoxyxylulose-5-phosphate synthase, encoded by 16525; evidence: computational
6. 1-deoxy-D-xylulose 5-phosphate + NADPH + H+ => 2-C-methyl-D-erythritol 4-phosphate + NADP+ (EC 1.1.1.267; DXPREDISOM-RXN)
   enzyme: 1-deoxy-D-xylulose 5-phosphate reductoisomerase, encoded by 47418; evidence: computational
7. H+ + 2-C-methyl-D-erythritol 4-phosphate + CTP => 4-(cytidine 5'-diphospho)-2-C-methyl-D-erythritol + diphosphate (EC 2.7.7.60; 2.7.7.60-RXN)
   enzyme: 4-diphosphocytidyl-2C-methyl-D-erythritol synthase, encoded by 35670; evidence: computational
8. 4-(cytidine 5'-diphospho)-2-C-methyl-D-erythritol + ATP => H+ + 2-phospho-4-(cytidine 5'-diphospho)-2-C-methyl-D-erythritol + ADP (EC 2.7.1.148; 2.7.1.148-RXN)
   enzyme: 4-diphosphocytidyl-2-C-methylerythritol kinase, encoded by 35952; evidence: computational
9. 2-phospho-4-(cytidine 5'-diphospho)-2-C-methyl-D-erythritol => 2-C-methyl-D-erythritol-2,4-cyclodiphosphate + CMP (EC 4.6.1.12; RXN0-302)
   enzyme: 2C-methyl-D-erythritol 2,4-cyclodiphosphate synthase, encoded by 18339; evidence: computational
10. 2-C-methyl-D-erythritol-2,4-cyclodiphosphate + a reduced flavodoxin => (E)-4-hydroxy-3-methylbut-2-en-1-yl diphosphate + an oxidized flavodoxin + H2O + H+ (EC 1.17.7.3; RXN-15878)
   no enzyme is linked to this step in the database
11. (E)-4-hydroxy-3-methylbut-2-en-1-yl diphosphate + 2 reduced ferredoxin [iron-sulfur] cluster + 2 H+ => isopentenyl diphosphate + 2 oxidized ferredoxin [iron-sulfur] cluster + H2O (EC 1.17.7.4; ISPH2-RXN)
   enzyme: isopentenyl-diphosphate:NAD(P)+ oxidoreductase, encoded by 53820; evidence: computational
12. (E)-4-hydroxy-3-methylbut-2-en-1-yl diphosphate + 2 reduced ferredoxin [iron-sulfur] cluster + 2 H+ => dimethylallyl diphosphate + 2 oxidized ferredoxin [iron-sulfur] cluster + H2O (EC 1.17.7.4; RXN0-884)
   enzyme: dimethylallyl-diphosphate:NAD(P)+ oxidoreductase, encoded by 53820; evidence: computational
   follows step 10

Genes (10): 36851, 11872, 22862, 12737, 16525, 47418, 35670, 35952, 18339, 53820

Identifier: PWY-5121
Synonyms: GGPP biosynthesis II (plastidic)
Pathway class: Geranylgeranyl Diphosphate Biosynthesis; Diterpenoid Biosynthesis
Sub-pathways: geranylgeranyl diphosphate biosynthesis; trans, trans-farnesyl diphosphate biosynthesis; methylerythritol phosphate pathway I
Linked pathways: geranylgeranyl diphosphate -> phytyl diphosphate biosynthesis
Evidence: curator inference

Summary:
Supporting evidence for this pathway in Coccomyxa subellipsoidea C-169: This pathway is on the list of Ubiquitous Plant Pathways, which includes pathways that are thought to be present in all or most land plants. 

Summary from MetaCyc:

General Background

geranylgeranyl diphosphate (also known as geranylgeranyl pyrophosphate, or GGPP) is a crucial compound involved in the biosynthesis of a variety of terpenes and terpenoids, including central compounds such as ubiquinones and menaquinones.

In plants, geranylgeranyl diphosphate is an intermediate in the biosynthesis of essentail compounds such as chlorophylls, carotenoids, tocopherols, plastoquinones, and gibberellins [PMID 12427975], as well as a variety of secondary metabolites.

In addition, GGPP is also used in posttranslational modifications of proteins (geranylgeranylation) which is important for membrane adhesion as well as the function of some proteins [PMID 11500541, 16183844].

GGPP is synthesized from (2E,6E)-farnesyl diphosphate either by dedicated enzymes, such as the farnesyltranstransferase of Saccharomyces cerevisiae, or by the action of polyprenyl transferases such as the solanesyl diphosphate synthase from Rhodobacter capsulatus or octaprenyl diphosphate synthase from Escherichia coli. It should be noted that the building blocks for (2E,6E)-farnesyl diphosphate are synthesized in different organisms by different pathways. While most eukaryotes and some bacteria use the mevalonate pathway I (eukaryotes and bacteria), most bacteria, as well as green algae utilize the methylerythritol phosphate pathway I (as described in the two superpathways superpathway of geranylgeranyldiphosphate biosynthesis I (via mevalonate) and superpathway of geranylgeranyl diphosphate biosynthesis II (via MEP)).

In plants, GGPP is synthesized using both routes - in the cytosol using the mevalonate pathway I (eukaryotes and bacteria), and in the plastids using the methylerythritol phosphate pathway I.

This superpathway describes the production of GGPP via the methylerythritol phosphate pathway I.

In plants, plastidic GGPP is a central metabolite, involved in the biosythesis of a variety of compounds (see list given above).
